L-methionine biosynthesis via salvage pathway in Muricomes intestini

Class: Amino-acid biosynthesis. Proteins placed by automatic annotation (unreviewed entries).

Sub-pathway: L-methionine from S-methyl-5-thio-alpha-D-ribose 1-phosphate
Step 1 of 6: S-methyl-5-thioribose-1-phosphate isomerase (EC 5.3.1.23). Genes: mtnA (EDD59_11718, A0A4R3K436)
  5-(methylsulfanyl)-alpha-D-ribose 1-phosphate = 5-(methylsulfanyl)-D-ribulose 1-phosphate [RHEA:19989]
